A KEGG organism pathway
Organism: Helicoverpa zea (corn earworm) (Eukaryotes > Animals > Insects > Lepidoptera)
Projected from a reference pathway through KEGG orthologs, so not all of it need apply to this organism.

Reaction sequence 1
1) L-Glutamate => gamma-L-Glutamyl-L-cysteine. ATP + L-Glutamate + L-Cysteine <=> ADP + Orthophosphate + gamma-L-Glutamyl-L-cysteine (R00894, EC 6.3.2.2). Catalysed by glutamate---cysteine ligase catalytic subunit: Gclc (124643829); glutamate---cysteine ligase regulatory subunit: Gclm (124641366).
2) gamma-L-Glutamyl-L-cysteine => Glutathione. ATP + gamma-L-Glutamyl-L-cysteine + Glycine <=> ADP + Orthophosphate + Glutathione (R00497, EC 6.3.2.3). Catalysed by glutathione synthase: 124641593.

Further reactions
  gamma-L-Glutamyl-L-cysteine => L-Cysteine + 5-Oxoproline. gamma-L-Glutamyl-L-cysteine <=> 5-Oxoproline + L-Cysteine (R02743, EC 4.3.2.9). Catalysed by gamma-glutamylcyclotransferase: 124634726, 124634737, 124634747.
  5-Oxoproline => L-Glutamate. ATP + 5-Oxoproline + 2 H2O <=> ADP + Orthophosphate + L-Glutamate (R00251, EC 3.5.2.9). Catalysed by 5-oxoprolinase (ATP-hydrolysing): 124641317.
  Glutathione => Glutathione disulfide. Hydrogen peroxide + 2 Glutathione <=> Glutathione disulfide + 2 H2O (R00274, EC 1.11.1.9). Catalysed by glutathione peroxidase: 124634169.
  Glutathione => Cys-Gly + L-Glutamate. Glutathione + H2O <=> Cys-Gly + L-Glutamate (R00494, EC 3.4.19.13). Catalysed by gamma-glutamyltranspeptidase / glutathione hydrolase: 124646186; gamma-glutamyltranspeptidase / glutathione hydrolase / leukotriene-C4 hydrolase: 124637436, 124637866.
  Cys-Gly => Glycine + L-Cysteine. Cys-Gly + H2O <=> L-Cysteine + Glycine (R00899, EC 3.4.11.1, 3.4.11.2). Catalysed by leucyl aminopeptidase: 124641937, Dip-B (124644446); aminopeptidase N: 124631614, Apn2 (124631682), 124631783, superdeath (124632170), 124641888; cytosol aminopeptidase: S-Lap (124644794).
  Glutathione + L-Amino acid => (5-L-Glutamyl)-L-amino acid + Cys-Gly. Glutathione + L-Amino acid <=> Cys-Gly + (5-L-Glutamyl)-L-amino acid (R01262, EC 2.3.2.2). Catalysed by gamma-glutamyltranspeptidase / glutathione hydrolase: 124646186; gamma-glutamyltranspeptidase / glutathione hydrolase / leukotriene-C4 hydrolase: 124637436, 124637866.
  (5-L-Glutamyl)-L-amino acid <=> 5-Oxoproline + L-Amino acid (R03749, EC 4.3.2.9). Catalysed by gamma-glutamylcyclotransferase: 124634726, 124634737, 124634747.
  Glutathione => Glutathione disulfide. Insulin + 2 Glutathione <=> Reduced insulin + Glutathione disulfide (R02824, EC 1.8.4.2). Catalysed by protein-disulfide reductase (glutathione): 124640617.
  Glutathione => Glutathione disulfide. Lipid hydroperoxide + 2 Glutathione <=> Lipid + Glutathione disulfide + 2 H2O (R03167, EC 1.11.1.12). Catalysed by phospholipid-hydroperoxide glutathione peroxidase: Gtpx (124634171).
  RX + Glutathione => R-S-Glutathione. RX + Glutathione <=> Halide + R-S-Glutathione (R03522, EC 2.5.1.18). Catalysed by glutathione S-transferase: 124630555, 124630556, 124630557, 124634123, 124634232, 124634233, GSTd2 (124634335), GSTd1 (124634351), gfzf (124634579), 124635064, GSTo1 (124635065), 124635480, GSTe6 (124636959), GSTt1 (124637554), 124638123, 124638241, 124638254, 124638255, 124639984, 124639993, 124640000, 124640008, 124640700, 124641048, GSTe2 (124642076), GSTo3 (124644130); prostaglandin-H2 D-isomerase / glutathione transferase: 124634324, 124634723, 124639213, 124639214, 124639215, 124639216.
  R-S-Glutathione => R-S-Cysteinylglycine + L-Glutamate. R-S-Glutathione + H2O <=> R-S-Cysteinylglycine + L-Glutamate (R03916, EC 2.3.2.2). Catalysed by gamma-glutamyltranspeptidase / glutathione hydrolase: 124646186; gamma-glutamyltranspeptidase / glutathione hydrolase / leukotriene-C4 hydrolase: 124637436, 124637866.
  R-S-Cysteinylglycine => S-Substituted L-cysteine + Glycine. R-S-Cysteinylglycine + H2O <=> S-Substituted L-cysteine + Glycine (R04951, EC 3.4.11.1, 3.4.11.2). Catalysed by leucyl aminopeptidase: 124641937, Dip-B; aminopeptidase N: 124631614, Apn2, 124631783, superdeath, 124641888; cytosol aminopeptidase: S-Lap.
  Glutathione => Glutathione disulfide. Protein dithiol + Glutathione disulfide <=> Protein disulfide + 2 Glutathione (R03915, EC 1.8.4.2). Catalysed by protein-disulfide reductase (glutathione): 124640617.
  Glutathione <=> Cys-Gly + 5-Oxoproline (R11861, EC 4.3.2.7). Catalysed by glutathione-specific gamma-glutamylcyclotransferase: 124640653, 124640872.
  Glutathione => Glutathione disulfide. 2 Glutathione + ROOH <=> Glutathione disulfide + H2O + ROH (R12578, EC 1.11.1.27). Catalysed by peroxiredoxin 6: Prx6a (124645332).
  Spermidine => Spermine. S-Adenosylmethioninamine + Spermidine <=> 5'-Methylthioadenosine + Spermine (R02869, EC 2.5.1.22). Catalysed by spermine synthase: Sms (124630253).
  Tryparedoxin => Tryparedoxin disulfide. 2'-Deoxyribonucleoside diphosphate + Tryparedoxin disulfide + H2O <=> Ribonucleoside diphosphate + Tryparedoxin (R08363, EC 1.17.4.1). Catalysed by ribonucleoside-diphosphate reductase subunit M1: RnrL (124629806); ribonucleoside-diphosphate reductase subunit M2: RnrS (124629779).
  Trypanothione => Trypanothione disulfide. 2'-Deoxyribonucleoside diphosphate + Trypanothione disulfide + H2O <=> Ribonucleoside diphosphate + Trypanothione (R08364, EC 1.17.4.1). Catalysed by ribonucleoside-diphosphate reductase subunit M1: RnrL; ribonucleoside-diphosphate reductase subunit M2: RnrS.
  NADP+ => NADPH. Isocitrate + NADP+ <=> 2-Oxoglutarate + CO2 + NADPH + H+ (R00267, EC 1.1.1.42). Catalysed by isocitrate dehydrogenase: Idh (124631169), 124636746.
  NADP+ => NADPH. 6-Phospho-D-gluconate + NADP+ <=> D-Ribulose 5-phosphate + CO2 + NADPH + H+ (R01528, EC 1.1.1.44). Catalysed by 6-phosphogluconate dehydrogenase: Pgd (124644773).
  NADP+ => NADPH. beta-D-Glucose 6-phosphate + NADP+ <=> D-Glucono-1,5-lactone 6-phosphate + NADPH + H+ (R02736, EC 1.1.1.363, 1.1.1.49). Catalysed by glucose-6-phosphate 1-dehydrogenase: Zw (124645659).
  L-Ornithine => Putrescine. L-Ornithine <=> Putrescine + CO2 (R00670, EC 4.1.1.17). Catalysed by ornithine decarboxylase: 124641513.
  Putrescine => Spermidine. S-Adenosylmethioninamine + Putrescine <=> 5'-Methylthioadenosine + Spermidine (R01920, EC 2.5.1.16). Catalysed by spermidine synthase: SpdS (124629996).
  Cadaverine => Aminopropylcadaverine. S-Adenosylmethioninamine + Cadaverine <=> 5'-Methylthioadenosine + Aminopropylcadaverine (R08359, EC 2.5.1.16). Catalysed by spermidine synthase: SpdS.

This pathway is Glutathione metabolism - Helicoverpa zea (corn earworm).
KEGG pathway hze00480
Class: Metabolism > Metabolism of other amino acids

Modules complete in this genome
  Glutathione biosynthesis, glutamate => glutathione (M00118)
